One subsystem of EMBL GEMs Devosia chinhatensis IPL18, a genome-scale metabolic model of Devosia chinhatensis IPL18: 61 reactions and 86 genes.
The model file names no subsystems; reactions are grouped by the subsystem or pathway that their identifiers have in BiGG, VMH, KEGG or MetaCyc, so a group may be only a fragment of its pathway.

1. 2 Phosphoglycolate transport inout via proton symport
   H+ [extracellular space] + 2-Phosphoglycolate [extracellular space] <-> 2-Phosphoglycolate [cytosol] + H+ [cytosol]

2. 3  AMP transport inout via proton symport
   3'-AMP [extracellular space] + H+ [extracellular space] <-> H+ [cytosol] + 3'-AMP [cytosol]

3. 3  CMP transport in via proton symport
   3'-cmp [extracellular space] + H+ [extracellular space] <-> H+ [cytosol] + 3'-cmp [cytosol]

4. Guanosine 3  phsophate transport inout via proton symport
   3'-GMP [extracellular space] + H+ [extracellular space] <-> H+ [cytosol] + 3'-GMP [cytosol]

5. 3  UMP transport in via proton symport
   3'-UMP [extracellular space] + H+ [extracellular space] <-> H+ [cytosol] + 3'-UMP [cytosol]

6. L arabinitol transport via passive diffusion
   L Arabinitol [extracellular space] <-> L Arabinitol [cytosol]

7. N acetyl D mannosamine proton symport
   N-Acetyl-D-mannosamine [extracellular space] + H+ [extracellular space] -> N-Acetyl-D-mannosamine [cytosol] + H+ [cytosol]

8. L-arabinose transport via ABC system, EC 3.6.3.17
   ATP [cytosol] + H2O [cytosol] + L-Arabinose [extracellular space] -> ADP [cytosol] + L-Arabinose [cytosol] + H+ [cytosol] + Phosphate [cytosol]
   Genes: WP_046103940.1 and WP_046103942.1 and WP_084619956.1

9. L-arabinose transport via proton symport
   L-Arabinose [extracellular space] + H+ [extracellular space] <-> L-Arabinose [cytosol] + H+ [cytosol]

10. Cadminum transport out via antiport
   Cadmium [cytosol] + H+ [extracellular space] + Potassium [extracellular space] -> H+ [cytosol] + Potassium [cytosol] + Cadmium [extracellular space]

11. Choline sulfate transport in via ABC system
   ATP [cytosol] + H2O [cytosol] + Choline sulfate [extracellular space] -> ADP [cytosol] + H+ [cytosol] + Phosphate [cytosol] + Choline sulfate [cytosol]

12. Citrate transport in via Ni complex
   Citrate [extracellular space] + H+ [extracellular space] + Nickel [extracellular space] -> Citrate [cytosol] + H+ [cytosol] + Nickel [cytosol]

13. Chromate transport out via proton antiport
   H+ [extracellular space] + Chromate [cytosol] -> H+ [cytosol] + Chromate [extracellular space]
   Genes: WP_046104764.1

14. Copper export via ATPase, EC 3.6.3.4
   ATP [cytosol] + Cu2+ [cytosol] + H2O [cytosol] -> ADP [cytosol] + H+ [cytosol] + Phosphate [cytosol] + Cu2+ [extracellular space]
   Genes: WP_084619885.1

15. D-alanine transport via proton symport
   D-Alanine [extracellular space] + H+ [extracellular space] <-> D-Alanine [cytosol] + H+ [cytosol]
   Genes: WP_046105425.1

16. Dodecanoate transport via proton symport
   Dodecanoate (n-C12:0) [periplasm] + H+ [periplasm] -> Dodecanoate (n-C12:0) [cytosol] + H+ [cytosol]

17. Dextrin transport in via proton symport
   H+ [extracellular space] + Dextrin [extracellular space] -> H+ [cytosol] + Dextrin [cytosol]

18. Dipeptide transport via ABC system  cgly
   ATP [cytosol] + H2O [cytosol] + Cys-Gly [extracellular space] -> ADP [cytosol] + Cys-Gly [cytosol] + H+ [cytosol] + Phosphate [cytosol]
   Genes: WP_046103638.1 and WP_046103639.1 and WP_046103826.1 and WP_084619877.1

19. D-serine transport via proton symport
   H+ [extracellular space] + D-Serine [extracellular space] <-> H+ [cytosol] + D-Serine [cytosol]

20. Iron (II) transport via ABC system
   ATP [cytosol] + H2O [cytosol] + Fe2+ [extracellular space] -> ADP [cytosol] + Fe2+ [cytosol] + H+ [cytosol] + Phosphate [cytosol]
   Genes: WP_046105677.1 or WP_084620044.1 or (WP_046103319.1 and WP_046103752.1)

21. Iron (III) transport via ABC system, EC 3.6.3.30
   ATP [cytosol] + H2O [cytosol] + Fe3+ [extracellular space] -> ADP [cytosol] + Fe3+ [cytosol] + H+ [cytosol] + Phosphate [cytosol]
   Genes: WP_046103319.1 and WP_046103752.1

22. D-fructose transport via PEP:Pyr PTS
   Phosphoenolpyruvate [cytosol] + D-Fructose [extracellular space] -> D-Fructose 1-phosphate [cytosol] + Pyruvate [cytosol]
   Genes: WP_046105905.1 or (WP_046105599.1 and WP_046105905.1 and WP_046106088.1)

23. D-galactonate transport via proton symport, reversible
   D-Galactonate [extracellular space] + H+ [extracellular space] <-> D-Galactonate [cytosol] + H+ [cytosol]

24. D-glucose transport via ABC system, EC 3.6.3.17
   ATP [cytosol] + H2O [cytosol] + D-Glucose [extracellular space] -> ADP [cytosol] + D-Glucose [cytosol] + H+ [cytosol] + Phosphate [cytosol]
   Genes: WP_046105320.1 and WP_046105321.1 and WP_046106055.1

25. L-glutamate transport via ABC system, EC 3.6.3.21
   ATP [cytosol] + H2O [cytosol] + L-Glutamate [extracellular space] -> ADP [cytosol] + L-Glutamate [cytosol] + H+ [cytosol] + Phosphate [cytosol]
   Genes: WP_046103615.1 and WP_046104276.1

26. L glutamate transport via proton symport  reversible
   L-Glutamate [extracellular space] + H+ [extracellular space] <-> L-Glutamate [cytosol] + H+ [cytosol]
   Genes: WP_046104016.1

27. Glycine transport via ABC system
   ATP [cytosol] + H2O [cytosol] + Glycine [periplasm] -> ADP [cytosol] + Glycine [cytosol] + H+ [cytosol] + Phosphate [cytosol]
   Genes: WP_046104051.1 and WP_046104052.1 and WP_046104053.1 and WP_046104054.1

28. Glycine betaine transport via proton symport, reversible
   Glycine betaine [extracellular space] + H+ [extracellular space] <-> Glycine betaine [cytosol] + H+ [cytosol]

29. Sn-Glycerol 3-phosphate transport via ABC system, EC 3.6.3.20
   ATP [cytosol] + H2O [cytosol] + Glycerol 3-phosphate [extracellular space] -> ADP [cytosol] + Glycerol 3-phosphate [cytosol] + H+ [cytosol] + Phosphate [cytosol]
   Genes: (WP_046103554.1 and WP_046103608.1 and WP_052715668.1) or (WP_046103634.1 and WP_046103635.1 and WP_046103973.1 and WP_046104927.1)

30. Indoleacetaldehyde transport  extracellular
   Indole 3 acetaldehyde [cytosol] <-> Indole 3 acetaldehyde [extracellular space]

31. Inosine transport in via proton symport
   H+ [extracellular space] + Inosine [extracellular space] -> H+ [cytosol] + Inosine [cytosol]

32. Inositol transport in via proton symport
   H+ [extracellular space] + Myo-Inositol [extracellular space] <-> H+ [cytosol] + Myo-Inositol [cytosol]

33. Potassium ABC transporter, EC 3.6.3.12
   ATP [cytosol] + H2O [cytosol] + Potassium [extracellular space] -> ADP [cytosol] + H+ [cytosol] + Potassium [cytosol] + Phosphate [cytosol]
   Genes: WP_046103314.1 and WP_046103315.1 and WP_046103316.1

34. Lactose transport via ABC system (import)
   ATP [cytosol] + H2O [cytosol] + Lactose [extracellular space] -> ADP [cytosol] + H+ [cytosol] + Lactose [cytosol] + Phosphate [cytosol]
   Genes: WP_046105984.1 and WP_084620570.1 and WP_084620572.1

35. L lysine transport out via proton antiport reversible
   L-Lysine [cytosol] + H+ [extracellular space] -> H+ [cytosol] + L-Lysine [extracellular space]
   Genes: WP_046105804.1

36. Maltose transport via ABC system, EC 3.6.3.19
   ATP [cytosol] + H2O [cytosol] + Maltose [extracellular space] -> ADP [cytosol] + H+ [cytosol] + Maltose [cytosol] + Phosphate [cytosol]
   Genes: (WP_046103553.1 and WP_046103651.1 and WP_046106057.1) or (WP_046105320.1 and WP_046105321.1 and WP_046106055.1)

37. MALTHPabc
   ATP [cytosol] + H2O [cytosol] + Maltoheptaose [extracellular space] -> ADP [cytosol] + H+ [cytosol] + Maltoheptaose [cytosol] + Phosphate [cytosol]
   Genes: WP_046105320.1 and WP_046105321.1 and WP_046106055.1

38. MAN1P transport inout via proton symport
   H+ [extracellular space] + D-Mannose 1-phosphate [extracellular space] <-> H+ [cytosol] + D-Mannose 1-phosphate [cytosol]

39. Mannotetraose transport via ABC transporter
   ATP [cytosol] + H2O [cytosol] + Mannotetraose [extracellular space] -> ADP [cytosol] + H+ [cytosol] + Phosphate [cytosol] + Mannotetraose [cytosol]

40. Magnesium transport in/out via permease (no H+)
   Magnesium [extracellular space] -> Magnesium [cytosol]
   Genes: WP_046104411.1

41. Manganese transport via ABC system, EC 3.6.3.35
   ATP [cytosol] + H2O [cytosol] + Mn2+ [extracellular space] -> ADP [cytosol] + H+ [cytosol] + Mn2+ [cytosol] + Phosphate [cytosol]
   Genes: WP_084620278.1

42. Ammonia ireversible transport (periplasm)
   H+ [periplasm] + Ammonium [periplasm] -> H+ [cytosol] + Ammonium [cytosol]
   Genes: WP_046105996.1

43. Octadecanoate transport via proton symport
   H+ [periplasm] + Octadecanoate (n-C18:0) [periplasm] -> H+ [cytosol] + Octadecanoate (n-C18:0) [cytosol]

44. Octadecenoate transport via proton symport
   H+ [periplasm] + Octadecenoate (n-C18:1) [periplasm] -> H+ [cytosol] + Octadecenoate (n-C18:1) [cytosol]

45. Phosphate transport via ABC system, EC 3.6.3.27
   ATP [cytosol] + H2O [cytosol] + Phosphate [extracellular space] -> ADP [cytosol] + H+ [cytosol] + 2 Phosphate [cytosol]
   Genes: WP_046104760.1

46. Phosphate transport in/out via three Na+ symporter
   3 Sodium [extracellular space] + Phosphate [extracellular space] -> 3 Sodium [cytosol] + Phosphate [cytosol]
   Genes: WP_046105574.1

47. L-proline transport via ABC system
   ATP [cytosol] + H2O [cytosol] + L-Proline [extracellular space] -> ADP [cytosol] + H+ [cytosol] + Phosphate [cytosol] + L-Proline [cytosol]
   Genes: WP_046105771.1 and WP_046105772.1 and WP_084620493.1

48. Putrescine transport via ABC system, EC 3.6.3.31
   ATP [cytosol] + H2O [cytosol] + Putrescine [extracellular space] -> ADP [cytosol] + H+ [cytosol] + Phosphate [cytosol] + Putrescine [cytosol]
   Genes: WP_046105652.1 and WP_046105653.1 and WP_046105654.1 and WP_046105655.1

49. Agmatine/putrescine antiporter (periplasm)
   Putrescine [cytosol] + Agmatine [periplasm] <-> Agmatine [cytosol] + Putrescine [periplasm]

50. D-ribose transport via ABC system, EC 3.6.3.17
   ATP [cytosol] + H2O [cytosol] + D-Ribose [extracellular space] -> ADP [cytosol] + H+ [cytosol] + Phosphate [cytosol] + D-Ribose [cytosol]
   Genes: (WP_046105320.1 and WP_046105321.1 and WP_046106055.1) or (WP_046105391.1 and WP_046105392.1 and WP_046105393.1 and WP_046106263.1)

51. Riboflavin transport in via proton symport
   H+ [extracellular space] + Riboflavin [extracellular space] -> H+ [cytosol] + Riboflavin [cytosol]

52. L-rhamnose transport (ATP-dependent)
   ATP [cytosol] + H2O [cytosol] + L-Rhamnose [extracellular space] -> ADP [cytosol] + H+ [cytosol] + Phosphate [cytosol] + L-Rhamnose [cytosol]
   Genes: WP_046104571.1 and WP_046104573.1 and WP_046104574.1 and WP_052715768.1 and WP_084620149.1

53. Sulfate transport in via proton symport
   H+ [extracellular space] + Sulfate [extracellular space] -> H+ [cytosol] + Sulfate [cytosol]
   Genes: WP_084620042.1

54. Sulfate transport via ABC system, EC 3.6.3.25
   ATP [cytosol] + H2O [cytosol] + Sulfate [extracellular space] -> ADP [cytosol] + H+ [cytosol] + Phosphate [cytosol] + Sulfate [cytosol]
   Genes: WP_046104422.1 and WP_046104423.1 and WP_046106130.1 and WP_084620113.1

55. Thiamine transport via ABC system
   ATP [cytosol] + H2O [cytosol] + Thiamin [extracellular space] -> ADP [cytosol] + H+ [cytosol] + Phosphate [cytosol] + Thiamin [cytosol]
   Genes: WP_046105506.1 and WP_046105507.1 and WP_052715872.1

56. Trehalose  transport via ABC system
   ATP [cytosol] + H2O [cytosol] + Trehalose [extracellular space] -> ADP [cytosol] + H+ [cytosol] + Phosphate [cytosol] + Trehalose [cytosol]
   Genes: WP_046105320.1 and WP_046105321.1 and WP_046106055.1

57. Thiosulfate transport via ABC system, EC 3.6.3.25
   ATP [cytosol] + H2O [cytosol] + Thiosulfate [extracellular space] -> ADP [cytosol] + H+ [cytosol] + Phosphate [cytosol] + Thiosulfate [cytosol]
   Genes: (WP_046104422.1 and WP_046104423.1 and WP_046106130.1 and WP_084620113.1) or (WP_046104423.1 and WP_046106126.1 and WP_046106130.1 and WP_084620113.1)

58. Xylotriose ABC transport
   ATP [cytosol] + H2O [cytosol] + Xylotriose [extracellular space] -> ADP [cytosol] + H+ [cytosol] + Phosphate [cytosol] + Xylotriose [cytosol]
   Genes: WP_046103787.1 and WP_046103788.1 and WP_046103789.1 and WP_046103790.1 and WP_052715816.1

59. D-xylose transport via ABC system
   ATP [cytosol] + H2O [cytosol] + D-Xylose [extracellular space] -> ADP [cytosol] + H+ [cytosol] + Phosphate [cytosol] + D-Xylose [cytosol]
   Genes: (WP_046103629.1 and WP_046103690.1 and WP_046104468.1) or (WP_046103953.1 and WP_046105330.1 and WP_046105331.1) or (WP_046105320.1 and WP_046105321.1 and WP_046106055.1) or (WP_046103787.1 and WP_046103788.1 and WP_046103789.1 and WP_046103790.1 and WP_052715816.1) or (WP_046104573.1 and WP_046104574.1 and WP_046106134.1 and WP_052715768.1 and WP_084620149.1)

60. Xylobiose ABC transport
   ATP [cytosol] + H2O [cytosol] + Xylobiose [extracellular space] -> ADP [cytosol] + H+ [cytosol] + Phosphate [cytosol] + Xylobiose [cytosol]
   Genes: WP_046103787.1 and WP_046103788.1 and WP_046103789.1 and WP_046103790.1 and WP_052715816.1

61. Zinc transport via ABC system, EC 3.6.3.5
   ATP [cytosol] + H2O [cytosol] + Zinc [extracellular space] -> ADP [cytosol] + H+ [cytosol] + Phosphate [cytosol] + Zinc [cytosol]
   Genes: WP_084620278.1

Genes: WP_046103940.1, WP_046103942.1, WP_084619956.1, WP_046104764.1, WP_084619885.1, WP_046105425.1, WP_046103638.1, WP_046103639.1, WP_046103826.1, WP_084619877.1, WP_046105677.1, WP_084620044.1, WP_046103319.1, WP_046103752.1, WP_046105905.1, WP_046105599.1, WP_046106088.1, WP_046105320.1, WP_046105321.1, WP_046106055.1, WP_046103615.1, WP_046104276.1, WP_046104016.1, WP_046104051.1, WP_046104052.1, WP_046104053.1, WP_046104054.1, WP_046103554.1, WP_046103608.1, WP_052715668.1, WP_046103634.1, WP_046103635.1, WP_046103973.1, WP_046104927.1, WP_046103314.1, WP_046103315.1, WP_046103316.1, WP_046105984.1, WP_084620570.1, WP_084620572.1, WP_046105804.1, WP_046103553.1, WP_046103651.1, WP_046106057.1, WP_046104411.1, WP_084620278.1, WP_046105996.1, WP_046104760.1, WP_046105574.1, WP_046105771.1, WP_046105772.1, WP_084620493.1, WP_046105652.1, WP_046105653.1, WP_046105654.1, WP_046105655.1, WP_046105391.1, WP_046105392.1, WP_046105393.1, WP_046106263.1, WP_046104571.1, WP_046104573.1, WP_046104574.1, WP_052715768.1, WP_084620149.1, WP_084620042.1, WP_046104422.1, WP_046104423.1, WP_046106130.1, WP_084620113.1, WP_046105506.1, WP_046105507.1, WP_052715872.1, WP_046106126.1, WP_046103787.1, WP_046103788.1, WP_046103789.1, WP_046103790.1, WP_052715816.1, WP_046103629.1, WP_046103690.1, WP_046104468.1, WP_046103953.1, WP_046105330.1, WP_046105331.1, WP_046106134.1

Subsystem: Transport